L-proline biosynthesis III

Organism: Rosa chinensis
Source: RchinensisCyc enzyme list, placed on PMN pathways by enzyme name (computationally predicted pathway/genome database)

Steps:
1. L-glutamate + ATP => γ-L-glutamyl 5-phosphate + ADP (EC 2.7.2.11; GLUTKIN-RXN)
   enzyme: glutamate 5-kinase, encoded by RcHm_v2.0_Chr3g0465091, RcHm_v2.0_Chr1g0352531, RcHm_v2.0_Chr1g0368541, RcHm_v2.0_Chr1g0368551, RcHm_v2.0_Chr1g0368561, RcHm_v2.0_Chr1g0368571, RcHm_v2.0_Chr1g0368581
2. γ-L-glutamyl 5-phosphate + NADPH + H+ => L-glutamate 5-semialdehyde + phosphate + NADP+ (EC 1.2.1.41; GLUTSEMIALDEHYDROG-RXN)
   enzyme: glutamate-5-semialdehyde dehydrogenase, encoded by RcHm_v2.0_Chr3g0465091, RcHm_v2.0_Chr1g0352531, RcHm_v2.0_Chr1g0368541, RcHm_v2.0_Chr1g0368551, RcHm_v2.0_Chr1g0368561, RcHm_v2.0_Chr1g0368571, RcHm_v2.0_Chr1g0368581
3. L-ornithine + 2-oxoglutarate => L-glutamate + L-glutamate 5-semialdehyde (EC 2.6.1.13; ORNITHINE-GLU-AMINOTRANSFERASE-RXN)
   enzyme: ornithine aminotransferase, encoded by RcHm_v2.0_Chr5g0014471, RcHm_v2.0_Chr2g0108711
4. L-glutamate 5-semialdehyde <=> H+ + H2O + (S)-1-pyrroline-5-carboxylate (SPONTPRO-RXN; spontaneous)
   follows step 2
5. (S)-1-pyrroline-5-carboxylate + NAD(P)H + 2 H+ => L-proline + NAD(P)+ (EC 1.5.1.2; PYRROLINECARBREDUCT-RXN)
   enzyme: pyrroline-5-carboxylate reductase, encoded by RcHm_v2.0_Chr2g0125021, RcHm_v2.0_Chr2g0125031, RcHm_v2.0_Chr1g0334171

Genes (12): RcHm_v2.0_Chr3g0465091, RcHm_v2.0_Chr1g0352531, RcHm_v2.0_Chr1g0368541, RcHm_v2.0_Chr1g0368551, RcHm_v2.0_Chr1g0368561, RcHm_v2.0_Chr1g0368571, RcHm_v2.0_Chr1g0368581, RcHm_v2.0_Chr5g0014471, RcHm_v2.0_Chr2g0108711, RcHm_v2.0_Chr2g0125021, RcHm_v2.0_Chr2g0125031, RcHm_v2.0_Chr1g0334171

Identifier: PWY-3341
Pathway class: L-proline Biosynthesis
Evidence in the reference record: experimental
References: PMID 8022935, 1384052, 9576796, 8103048, 15032841, 12602867, 14742440

Summary (from the reference record of this pathway):
In addition to be a major constituent of proteins, proline also acts as an osmotic protectant in bacteria, plants and animals that are under osmotic stress. In Arabidopsis, proline can account for up to 20% of the free amino acid pool after salt stress[PMID 8022935]. There are two alternative routes in proline biosynthesis in higher plants: the ornithine and the glutamate pathways. It is also known that, as in plants, both ornithine and glutamate are precursors of proline biosynthesis in microorganisms and mammals. The plant glutamate pathway differs from that in bacteria and human. In bacteria and human, the conversion of glutamate to glutamate-5-semialdehyde (GSA) is catalyzed by two enzymes via two consecutive reactions, whereas, in higher plants the conversion is catalyzed by a bi-functional enzyme in a single reaction[PMID 1384052]. Many research activities have been devoted to understand the relative contributions of the two alternative pathways to the increased proline accumulations under stress. Measurement of free proline content and gene expression and enzyme activity levels from salt-stress treated plants[PMID 9576796] showed that in young Arabidopsis plants, both the ornithine and the glutamate pathways contribute to the increase of proline level during osmotic stress, whereas, in adult plants, only the glutamate pathway plays an important role in proline accumulation. The decreased ornithine aminotransferase (OAT) and increased pyrroline-5-carboxylate synthetase (P5CS) transcripts level in salt-stressed month bean plants suggested that the glutamate pathway is the major contributor in proline accumulation upon osmotic stress[PMID 8103048]. The same study also found that the glutamate pathway is upregulated under nitrogen limitation, whereas, the ornithine pathway is prominent under high nitrogen input. Studies of transcripts level of P5CS and OAT and their correlations with the free proline content in Medicago, however, suggested that both the ornithine and the glutamate pathways contribute to the osmotic stress-induced proline accumulation[PMID 15032841]. Abscisic acid (ABA) and salt stress stimulate proline biosynthesis in plants[PMID 12602867]. On the other hand, phospholipase D (PLD) was shown a negative regulator of proline biosynthesis in Arabidopsis thaliana[PMID 14742440]. The first reaction catalyzed by P5CS is the rate-limiting step. P5CS is primarily regulated at the transcriptional level[PMID 9351242].
